A KEGG organism pathway
Organism: Aedoeadaptatus ivorii (Prokaryotes > Bacteria > other Bacillota > Aedoeadaptatus)
Projected from a reference pathway through KEGG orthologs, so not all of it need apply to this organism.

[Reaction sequence 1]
(1) Acetyl-CoA <=> Acetyl phosphate. Acetyl-CoA + Orthophosphate <=> CoA + Acetyl phosphate (R00230, EC 2.3.1.8). Catalysed by phosphate acetyltransferase: pta (NCTC13079_00329).
(2) Acetyl phosphate <=> Acetate. ATP + Acetate <=> ADP + Acetyl phosphate (R00315, EC 2.7.2.1). Catalysed by acetate kinase: ackA (NCTC13079_00786).

[Further reactions]
  Pyruvate <=> Acetyl-CoA. 2 Reduced ferredoxin + Acetyl-CoA + CO2 + 2 H+ <=> 2 Oxidized ferredoxin + Pyruvate + CoA (R01196, EC 1.2.7.1, 1.2.7.11). Catalysed by 2-oxoglutarate/2-oxoacid ferredoxin oxidoreductase subunit alpha: porA_1 (NCTC13079_00397); 2-oxoglutarate/2-oxoacid ferredoxin oxidoreductase subunit beta: NCTC13079_00396; pyruvate-ferredoxin/flavodoxin oxidoreductase: porA_3 (NCTC13079_01106), porA_2 (NCTC13079_00669).
  Pyruvate <=> Acetyl-CoA. Pyruvate + CoA + Oxidized flavodoxin <=> Acetyl-CoA + CO2 + Reduced flavodoxin (R10866, EC 1.2.8.1). Catalysed by pyruvate-ferredoxin/flavodoxin oxidoreductase: porA_3, porA_2.
  Pyruvate <=> Phosphoenolpyruvate. ATP + Pyruvate + H2O <=> AMP + Phosphoenolpyruvate + Orthophosphate (R00199, EC 2.7.9.2). Catalysed by pyruvate, water dikinase: ppsA (NCTC13079_00964).
  Phosphoenolpyruvate => Pyruvate. ATP + Pyruvate <=> ADP + Phosphoenolpyruvate (R00200, EC 2.7.1.40). Catalysed by pyruvate kinase: pyk_1 (NCTC13079_01135), pyk_2 (NCTC13079_01385).
  Acetyl-CoA => Acetoacetyl-CoA. 2 Acetyl-CoA <=> CoA + Acetoacetyl-CoA (R00238, EC 2.3.1.9). Catalysed by acetyl-CoA C-acetyltransferase: thlA (NCTC13079_01505).
  Pyruvate => Oxaloacetate. ATP + Pyruvate + HCO3- <=> ADP + Orthophosphate + Oxaloacetate (R00344, EC 6.4.1.1). Catalysed by pyruvate carboxylase: cfiB (NCTC13079_00682).
  Acetyl-CoA <=> Acetate. Acetyl-CoA + Propanoate <=> Acetate + Propanoyl-CoA (R00928, EC 2.8.3.1). Catalysed by propionate CoA-transferase: scoA (NCTC13079_00071).
  Phosphoenolpyruvate => Pyruvate. Nucleoside triphosphate + Pyruvate <=> NDP + Phosphoenolpyruvate (R02320, EC 2.7.1.40). Catalysed by pyruvate kinase: pyk_1, pyk_2.
  (S)-Lactate <=> Pyruvate. (S)-Lactate + NAD+ <=> Pyruvate + NADH + H+ (R00703, EC 1.1.1.27). Catalysed by L-lactate dehydrogenase: ldh_2 (NCTC13079_01190), ldh_1 (NCTC13079_00556).
  Acetaldehyde <=> Acetate. Acetaldehyde + NAD+ + H2O <=> Acetate + NADH + H+ (R00710, EC 1.2.1.3). Catalysed by aldehyde dehydrogenase (NAD+): NCTC13079_00017.
  (R)-S-Lactoylglutathione => (R)-Lactate. (R)-S-Lactoylglutathione + H2O <=> Glutathione + (R)-Lactate (R01736, EC 3.1.2.6). Catalysed by hydroxyacylglutathione hydrolase: NCTC13079_00849.
  (R)-S-Lactoylglutathione <=> Methylglyoxal. (R)-S-Lactoylglutathione <=> Glutathione + Methylglyoxal (R02530, EC 4.4.1.5). Catalysed by lactoylglutathione lyase: gloA (NCTC13079_00410).

Name of this pathway: Pyruvate metabolism - Aedoeadaptatus ivorii
KEGG pathway piv00620
Class: Metabolism > Carbohydrate metabolism

[Modules complete in this genome]
  Phosphate acetyltransferase-acetate kinase pathway, acetyl-CoA => acetate (M00579)
  Pyruvate oxidation, pyruvate => acetyl-CoA (M00307)
